MapMan bin: Solute transport > primary active transport > VHP PPase family > proton-translocating pyrophosphatase (VHP2)
Species: Calamus simplicifolius
Database: MapMan bin assignment (PLAZA 5.0)
Identifier: 24.1.4.2
Parent bin: Solute transport > primary active transport > VHP PPase family

Genes assigned to this bin (1):
- CALSI_Maker00008256
